A KEGG organism pathway
Organism: Methylocaldum gracile subsp. desertum (Prokaryotes > Bacteria > other Gammaproteobacteria > Methylocaldum)
Derived from the reference map by orthology, which does not show that the pathway is active here.
Only part of this genome's gene assignments is listed here.

Reactions:
2-C-Methyl-D-erythritol 2,4-cyclodiphosphate => 1-Hydroxy-2-methyl-2-butenyl 4-diphosphate. 2-C-Methyl-D-erythritol 2,4-cyclodiphosphate + 2 Reduced ferredoxin <=> 1-Hydroxy-2-methyl-2-butenyl 4-diphosphate + H2O + 2 Oxidized ferredoxin (R08689, EC 1.17.7.1). Catalysed by (E)-4-hydroxy-3-methylbut-2-enyl-diphosphate synthase: ispG (ACR2R6_05975).
2-C-Methyl-D-erythritol 2,4-cyclodiphosphate => 1-Hydroxy-2-methyl-2-butenyl 4-diphosphate. 1-Hydroxy-2-methyl-2-butenyl 4-diphosphate + H2O + Oxidized flavodoxin <=> 2-C-Methyl-D-erythritol 2,4-cyclodiphosphate + Reduced flavodoxin (R10859, EC 1.17.7.3). Catalysed by (E)-4-hydroxy-3-methylbut-2-enyl-diphosphate synthase: ispG.

Name of this pathway: Terpenoid backbone biosynthesis - Methylocaldum gracile subsp. desertum
KEGG pathway mgrd00900
Class: Metabolism > Metabolism of terpenoids and polyketides

Terpenoids, also known as isoprenoids, are a large class of natural products consisting of isoprene (C5) units. There are two biosynthetic pathways, the mevalonate pathway and the non-mevalonate pathway or the MEP/DOXP pathway, for the terpenoid building blocks: isopentenyl diphosphate (IPP) and dimethylallyl diphosphate (DMAPP). The action of prenyltransferases then generates higher-order building blocks: geranyl diphosphate (GPP), farsenyl diphosphate (FPP), and geranylgeranyl diphosphate (GGPP), which are the precursors of monoterpenoids (C10), sesquiterpenoids (C15), and diterpenoids (C20), respectively. Condensation of these building blocks gives rise to the precursors of sterols (C30) and carotenoids (C40). The MEP/DOXP pathway is absent in higher animals and fungi, but in green plants the MEP/DOXP and mevalonate pathways co-exist in separate cellular compartments. The MEP/DOXP pathway, operating in the plastids, is responsible for the formation of essential oil monoterpenes and linalyl acetate, some sesquiterpenes, diterpenes, and carotenoids and phytol. The mevalonate pathway, operating in the cytosol, gives rise to triterpenes, sterols, and most sesquiterpenes.
